Organism: Elaeis guineensis
Source: MapMan bin assignment (PLAZA 5.0)

Alpha subcomplex (18):
p5.00_sc00002_p0046 p5.00_sc00007_p0010 p5.00_sc00007_p0126 p5.00_sc00007_p0238 p5.00_sc00011_p0030 p5.00_sc00017_p0255 p5.00_sc00033_p0065 p5.00_sc00033_p0218 p5.00_sc00074_p0058 p5.00_sc00075_p0042 p5.00_sc00076_p0034 p5.00_sc00076_p0130 p5.00_sc00095_p0001 p5.00_sc00151_p0047 p5.00_sc00151_p0048 p5.00_sc00173_p0033 p5.00_sc00284_p0006 p5.00_sc02855_p0001

Carbonic anhydrase component (2):
p5.00_sc00094_p0007, p5.00_sc00189_p0014

Component CAL (2):
p5.00_sc00073_p0072, p5.00_sc00152_p0027

Beta subcomplex (14):
p5.00_sc00640_p0001, p5.00_sc00023_p0024, p5.00_sc00013_p0225, p5.00_sc00256_p0003, p5.00_sc00058_p0100, p5.00_sc00002_p0071, p5.00_sc00037_p0157, p5.00_sc00034_p0080, p5.00_sc00696_p0013, p5.00_sc00230_p0006, p5.00_sc00001_p0620, p5.00_sc00055_p0007, p5.00_sc00004_p0392, p5.00_sc00014_p0147

Component NduFS4 (1):
p5.00_sc00047_p0040

Component NduFS5 (2):
p5.00_sc00009_p0048, p5.00_sc00025_p0022

Component NduFS6 (2):
p5.00_sc00089_p0024, p5.00_sc00119_p0025

Component NDUFC2 (1):
p5.00_sc00357_p0003

Component P2 (2):
p5.00_sc00586_p0003, p5.00_sc00586_p0002

MapMan bin: Cellular respiration > oxidative phosphorylation > NADH dehydrogenase complex > non-core modules
Identifier: 2.4.1.4
Parent bin: Cellular respiration > oxidative phosphorylation > NADH dehydrogenase complex
Child terms with annotated genes: Cellular respiration > oxidative phosphorylation > NADH dehydrogenase complex > non-core modules > alpha subcomplex (18); Cellular respiration > oxidative phosphorylation > NADH dehydrogenase complex > non-core modules > carbonic anhydrase component (gamma-CA) (2); Cellular respiration > oxidative phosphorylation > NADH dehydrogenase complex > non-core modules > component CAL (2); Cellular respiration > oxidative phosphorylation > NADH dehydrogenase complex > non-core modules > beta subcomplex (14); Cellular respiration > oxidative phosphorylation > NADH dehydrogenase complex > non-core modules > component NduFS4 (1); Cellular respiration > oxidative phosphorylation > NADH dehydrogenase complex > non-core modules > component NduFS5 (2); Cellular respiration > oxidative phosphorylation > NADH dehydrogenase complex > non-core modules > component NduFS6 (2); Cellular respiration > oxidative phosphorylation > NADH dehydrogenase complex > non-core modules > component NDUFC2 (1); Cellular respiration > oxidative phosphorylation > NADH dehydrogenase complex > non-core modules > component P2 (2)
